L-serine biosynthesis in Candidatus Nanopelagicus limnae

Class: Amino-acid biosynthesis. Proteins placed by automatic annotation (unreviewed entries).

Sub-pathway: L-serine from 3-phospho-D-glycerate
Step 1 of 3: phosphoglycerate dehydrogenase (EC 1.1.1.95); 2-oxoglutarate reductase (EC 1.1.1.399). Genes: B1s21122_04545 (A0A249JYJ4)
  (2R)-3-phosphoglycerate + NAD(+) = 3-phosphooxypyruvate + NADH + H(+) [RHEA:12641]
  (R)-2-hydroxyglutarate + NAD(+) = 2-oxoglutarate + NADH + H(+) [RHEA:49612]
Step 2 of 3: phosphoserine transaminase (EC 2.6.1.52). Genes: serC (B1s21122_05675, A0A249JZ60)
  O-phospho-L-serine + 2-oxoglutarate = 3-phosphooxypyruvate + L-glutamate [RHEA:14329]
  4-(phosphooxy)-L-threonine + 2-oxoglutarate = (R)-3-hydroxy-2-oxo-4-phosphooxybutanoate + L-glutamate [RHEA:16573]
Step 3 of 3: phosphoserine phosphatase (EC 3.1.3.3). Genes: serB (B1s21122_03205, A0A249JXT8)
  O-phospho-D-serine + H2O = D-serine + phosphate [RHEA:24873]
  O-phospho-L-serine + H2O = L-serine + phosphate [RHEA:21208]
